MapMan bin: Cell cycle organisation > cytokinesis > phragmoplast disassembly > NACK-PQR signalling pathway
Species: Acer truncatum
Database: MapMan bin assignment (PLAZA 5.0)
Identifier: 13.4.4.1
Parent bin: Cell cycle organisation > cytokinesis > phragmoplast disassembly
Child terms with annotated genes: Cell cycle organisation > cytokinesis > phragmoplast disassembly > NACK-PQR signalling pathway > microtubule-destabilizing kinesin (NACK) (2); Cell cycle organisation > cytokinesis > phragmoplast disassembly > NACK-PQR signalling pathway > MAPKK-kinase (NPK/ANP) (2); Cell cycle organisation > cytokinesis > phragmoplast disassembly > NACK-PQR signalling pathway > MAPK-kinase (NQK/ANQ) (2); Cell cycle organisation > cytokinesis > phragmoplast disassembly > NACK-PQR signalling pathway > MAP-kinase (NRK/MPK) (5)

Cell cycle organisation > cytokinesis > phragmoplast disassembly > NACK-PQR signalling pathway > microtubule-destabilizing kinesin (NACK) (2):
Atru.chr9.898 Atru.chr7.1766

Cell cycle organisation > cytokinesis > phragmoplast disassembly > NACK-PQR signalling pathway > MAPKK-kinase (NPK/ANP) (2):
Atru.chr2.411, Atru.chr4.2525

Cell cycle organisation > cytokinesis > phragmoplast disassembly > NACK-PQR signalling pathway > MAPK-kinase (NQK/ANQ) (2):
Atru.chr7.1482 Atru.chr7.1645

Cell cycle organisation > cytokinesis > phragmoplast disassembly > NACK-PQR signalling pathway > MAP-kinase (NRK/MPK) (5):
- Atru.chr4.1512
- Atru.chr3.3748
- Atru.chr9.2132
- Atru.chr3.3730
- Atru.chr5.543
